EMBL GEMs Gluconobacter oxydans H24: Aromatic Compound degradation
Organism: Gluconobacter oxydans H24
3 reactions and 3 genes.
The model file names no subsystems; reactions are grouped by the subsystem or pathway that their identifiers have in BiGG, VMH, KEGG or MetaCyc, so a group may be only a fragment of its pathway.

1. 4-hydroxybenzoate--coenzyme A ligase, EC 6.2.1.27
   4-Hydroxybenzoate + ATP + CoA => AMP + Diphosphate + 4 hydroxybenoyl CoA  (cytosol)

2. 4-hydroxybenzoylCoA reducatse
   6 H+ + 4 hydroxybenoyl CoA + Ferredoxin (reduced form 4:2) => H2O + Benzoyl-CoA + Ferredoxin (oxidized form 4:2)  (cytosol)
   Genes: WP_015074354.1 and WP_015074355.1 and WP_015074356.1

3. Benzoylsuccinyl-CoA thiolase
   CoA + 4 H+ + O-Succinylbenzoyl-CoA <=> Succinyl-CoA + Benzoyl-CoA  (cytosol)